AGORA2 Flavonifractor plautii ERR2221213, a genome-scale metabolic model of Flavonifractor plautii ERR2221213: subsystems with one or two reactions

Carbon fixation pathways in prokaryotes
- 3-hydroxypropanoyl-CoA(4-) ⇌ H2O + acryloyl-CoA(4-) in the cytosol. 3-Hydroxypropionyl-CoA hydro-lyase, encoded by ERR2221213.contigs.RAST.CDS.2475 or ERR2221213.contigs.RAST.CDS.659 or ERR2221213.contigs.RAST.CDS.2474.

Aminobenzoate degradation
- 4-nitrophenyl phosphate(2-) + H2O → H+ + phosphate + 4-Hydroxynitrobenzene, p-Nitrophenol in the cytosol. 4-Nitrophenyl phosphate phosphohydrolase (EC 3.1.3.1, 3.1.3.2, 3.1.3.41), encoded by ERR2221213.contigs.RAST.CDS.747 or ERR2221213.contigs.RAST.CDS.1697 or ERR2221213.contigs.RAST.CDS.3442 or ERR2221213.contigs.RAST.CDS.422 or ERR2221213.contigs.RAST.CDS.123 or ERR2221213.contigs.RAST.CDS.695.

Tryptophan metabolism
- 2 Acetyl-CoA ⇌ Acetoacetyl-CoA + CoA in the cytosol. Acetyl Coenzyme A C-Acetyltransferase (EC 2.3.1.9), encoded by (ERR2221213.contigs.RAST.CDS.680 or ERR2221213.contigs.RAST.CDS.4086 or ERR2221213.contigs.RAST.CDS.504 or ERR2221213.contigs.RAST.CDS.1362 or ERR2221213.contigs.RAST.CDS.1309 or ERR2221213.contigs.RAST.CDS.2473 or ERR2221213.contigs.RAST.CDS.3545) or (ERR2221213.contigs.RAST.CDS.504 or ERR2221213.contigs.RAST.CDS.680 or ERR2221213.contigs.RAST.CDS.4086 or ERR2221213.contigs.RAST.CDS.2473 or ERR2221213.contigs.RAST.CDS.3545 or ERR2221213.contigs.RAST.CDS.1309 or ERR2221213.contigs.RAST.CDS.1362).

Glutathione metabolism
- L-cysteinylglycine + H2O → L-cysteine + Glycine in the cytosol. Alanyl Aminopeptidase (Cys-Gly) (EC 3.4.11.1, 3.4.11.2, 3.4.11.23, 3.4.13.-, 3.4.13.18), encoded by ERR2221213.contigs.RAST.CDS.1949 or (ERR2221213.contigs.RAST.CDS.4219 or ERR2221213.contigs.RAST.CDS.1738) or ERR2221213.contigs.RAST.CDS.3837 or ERR2221213.contigs.RAST.CDS.2176.
- L-cysteinylglycine + L-glutamate → Reduced glutathione + H2O in the cytosol. Gamma-glutamyltransferase (EC 2.3.2.2), no gene assigned.

Biotin metabolism
- Holocarboxylase (biotin covalent bound to Lys residue of apoC) + ATP + Bicarbonate → ADP + Carboxybiotin-carboxyl-carrier protein + H+ + phosphate in the cytosol. biotin-carboxyl-carrier-protein:carbon-dioxide ligase (ADP-forming), encoded by unknown gene and ERR2221213.contigs.RAST.CDS.3966 and ERR2221213.contigs.RAST.CDS.3965 and ERR2221213.contigs.RAST.CDS.1082.

Benzoate degradation
- 2-Carboxy-2,5-dihydro-5-oxofuran-2-acetate + H+ → 5-Oxo-4,5-dihydrofuran-2-acetate + CO2 in the cytosol. 4-carboxymuconolactone decarboxylase (EC 4.1.1.44), encoded by ERR2221213.contigs.RAST.CDS.3954 or ERR2221213.contigs.RAST.CDS.3955.

tRNA Charging
- L-Glutamyl-tRNA(Glu) + H+ + NADPH → L-Glutamate 1-semialdehyde + NADP+ + tRNA (Glu) in the cytosol. glutamyl-tRNA reductase (EC 1.2.1.70), encoded by ERR2221213.contigs.RAST.CDS.4145.
- ATP + L-glutamate + tRNA (Glu) → AMP + L-Glutamyl-tRNA(Glu) + Diphosphate in the cytosol. Glutamyl-tRNA synthetase (EC 6.1.1.17), encoded by ERR2221213.contigs.RAST.CDS.3051.

Lipopolysaccharide biosynthesis
- D-Glycero-D-manno-heptose 1,7-bisphosphate + H2O → D-Glycero-D-manno-heptose 1-phosphate + phosphate in the cytosol. D-glycero-D-manno-heptose 1,7-bisphosphate phosphatase (EC 3.1.3.82, 3.1.3.83), encoded by ERR2221213.contigs.RAST.CDS.2260.

Squalene and cholesterol synthesis
- Isopentenyl diphosphate ⇌ Dimethylallyl diphosphate in the cytosol. Isopentenyl-Diphosphate D-Isomerase (EC 5.3.3.2), no gene assigned.

Nitrogen metabolism
- 16 ATP + 8 Reduced ferredoxin + 16 H2O + 2 Nitrogen → 16 ADP + 8 Oxidized ferredoxin + 2 Hydrogen + 12 H+ + 4 Ammonium + 16 phosphate in the cytosol. Nitrogenase (EC 1.19.6.1), encoded by ERR2221213.contigs.RAST.CDS.1661.

Oxidative phosphorylation
- H2O + Diphosphate → H+ + 2 phosphate in the cytosol. Inorganic Diphosphatase (EC 3.6.1.1), encoded by ERR2221213.contigs.RAST.CDS.519 or ERR2221213.contigs.RAST.CDS.2450.

Lipoate metabolism
- ATP + Lipoate ⇌ lipoyl-AMP(1-) + Diphosphate in the cytosol. RE1944 (EC 2.3.1.65), encoded by ERR2221213.contigs.RAST.CDS.1621 or ERR2221213.contigs.RAST.CDS.690 or ERR2221213.contigs.RAST.CDS.2831.

Selenoamino acid metabolism
- ATP + H2O + Selenide → AMP + phosphate + Selenophosphate in the cytosol. Selenophosphate Synthase (EC 2.7.9.3), encoded by ERR2221213.contigs.RAST.CDS.4270.

Naphthalene degradation
- Naphthyl-2-methyl-succinic acid + Succinyl-CoA ⇌ Naphthyl-2-methyl-succinyl-CoA + Succinate in the cytosol. Acetyl-CoA:acetoacetyl-CoA transferase, alpha subunit (EC 2.8.3.8) (EC 2.8.3.-), encoded by unknown gene and (ERR2221213.contigs.RAST.CDS.2204 or ERR2221213.contigs.RAST.CDS.2471 or ERR2221213.contigs.RAST.CDS.2625 or ERR2221213.contigs.RAST.CDS.3628).

ROS detoxification
- 2 H+ + 2 superoxide → Hydrogen peroxide + O2 in the cytosol. Superoxide Dismutase (EC 1.15.1.1), encoded by ERR2221213.contigs.RAST.CDS.2353 or ERR2221213.contigs.RAST.CDS.2404.
- Hydrogen peroxide + Reduced thioredoxin → 2 H2O + Oxidized thioredoxin in the cytosol. hydrogen peroxide reductase (thioredoxin) (EC 1.11.1.7), encoded by ERR2221213.contigs.RAST.CDS.4026 or ERR2221213.contigs.RAST.CDS.2125.

Thiamine metabolism
- ATP + L-cysteine + 1-deoxy-D-xylulose 5-phosphate + L-tyrosine → 4-Hydroxy-benzyl alcohol + 4-Methyl-5-(2-phosphoethyl)-thiazole + L-alanine + AMP + CO2 + H2O + H+ + Diphosphate in the cytosol. thiazole phosphate synthesis, encoded by unknown gene and (ERR2221213.contigs.RAST.CDS.3033 or ERR2221213.contigs.RAST.CDS.1844 or ERR2221213.contigs.RAST.CDS.568 or ERR2221213.contigs.RAST.CDS.465 or ERR2221213.contigs.RAST.CDS.4130 or ERR2221213.contigs.RAST.CDS.1063 or ERR2221213.contigs.RAST.CDS.2701) and unknown genes.
- ATP + Thiamin → AMP + H+ + Thiamine diphosphate in the cytosol. Thiamin Pyrophosphokinase (Ec 2.7.6.2), encoded by ERR2221213.contigs.RAST.CDS.1866.

Sulfur metabolism
- H+ + NADPH + Oxidized thioredoxin ⇌ NADP+ + Reduced thioredoxin in the cytosol. Thioredoxin reductase (EC 1.8.1.9), encoded by ERR2221213.contigs.RAST.CDS.4027 or ERR2221213.contigs.RAST.CDS.2126.

Tyrosine metabolism
- 2-Oxoglutarate + L-tyrosine ⇌ 3-(4-hydroxyphenyl)pyruvate + L-glutamate in the cytosol. Tyrosine Transaminase (EC 2.6.1.1, 2.6.1.5, 2.6.1.57, 2.6.1.9), encoded by (ERR2221213.contigs.RAST.CDS.1878 or ERR2221213.contigs.RAST.CDS.2496 or ERR2221213.contigs.RAST.CDS.329 or ERR2221213.contigs.RAST.CDS.3142) or (ERR2221213.contigs.RAST.CDS.2966 and unknown gene).